1,2-propanediol degradation in Loigolactobacillus rennini DSM 20253

Class: Polyol metabolism. Proteins placed by automatic annotation (unreviewed entries).

Member: phosphate propanoyltransferase (EC 2.3.1.222). Genes: FC24_GL001432 (A0A0R2D6S7), FC24_GL001571 (A0A0R2DAZ4)
  propanoyl-CoA + phosphate = propanoyl phosphate + CoA [RHEA:28046]
